A KEGG organism pathway
Organism: Nitrosomonas communis (Prokaryotes > Bacteria > Betaproteobacteria > Nitrosomonas)
Derived from the reference map by orthology, which does not show that the pathway is active here.

## Reactions
- L-4-Hydroxyphenylglycine + L-Arginine + L-Serine => Nocardicin G. 5 ATP + 3 L-4-Hydroxyphenylglycine + L-Arginine + L-Serine + H2O <=> 5 AMP + 5 Diphosphate + Nocardicin G + L-4-Hydroxyphenylglycyl-L-arginine (R10880). Catalysed by MbtH protein: AAW31_12895.
- L-Aspartate => 4-Phospho-L-aspartate. ATP + L-Aspartate <=> ADP + 4-Phospho-L-aspartate (R00480, EC 2.7.2.4). Catalysed by aspartate kinase: AAW31_13275.
- Sulfate => Adenylyl sulfate. ATP + Sulfate <=> Diphosphate + Adenylyl sulfate (R00529, EC 2.7.7.4). Catalysed by sulfate adenylyltransferase subunit 1: AAW31_00970; sulfate adenylyltransferase subunit 2: AAW31_00975.
- Pyruvate + L-Aspartate 4-semialdehyde => (2S,4S)-4-Hydroxy-2,3,4,5-tetrahydrodipicolinate. L-Aspartate 4-semialdehyde + Pyruvate <=> (2S,4S)-4-Hydroxy-2,3,4,5-tetrahydrodipicolinate + H2O (R10147, EC 4.3.3.7). Catalysed by 4-hydroxy-tetrahydrodipicolinate synthase: AAW31_10005.
- (2S,4S)-4-Hydroxy-2,3,4,5-tetrahydrodipicolinate => 2,3,4,5-Tetrahydrodipicolinate. 2,3,4,5-Tetrahydrodipicolinate + NAD+ + H2O <=> (2S,4S)-4-Hydroxy-2,3,4,5-tetrahydrodipicolinate + NADH + H+ (R04198, EC 1.17.1.8). Catalysed by 4-hydroxy-tetrahydrodipicolinate reductase: AAW31_14280.
- (2S,4S)-4-Hydroxy-2,3,4,5-tetrahydrodipicolinate => 2,3,4,5-Tetrahydrodipicolinate. 2,3,4,5-Tetrahydrodipicolinate + NADP+ + H2O <=> (2S,4S)-4-Hydroxy-2,3,4,5-tetrahydrodipicolinate + NADPH + H+ (R04199, EC 1.17.1.8). Catalysed by 4-hydroxy-tetrahydrodipicolinate reductase: AAW31_14280.

## Other genes on the map
- AAW31_15730: aspartate-semialdehyde dehydrogenase [K00133; EC 1.2.1.11]

Name of this pathway: Monobactam biosynthesis - Nitrosomonas communis
KEGG pathway nco00261
Class: Metabolism > Biosynthesis of other secondary metabolites

Monobactams are beta-lactam antibiotics containing a monocyclic beta-lactam nucleus, which is structurally different from penicillin and cephalosporin core structures with another fused ring. This diagram shows biosynthesis of nocardicin A, a naturally occurring monobactam, via the pentapeptide formed by condensation of L-4-hydroxyphenylglycine (L-pHPG), L-arginine and L-serine. Other naturally occurring monobactams are also shown but the biosynthetic pathway is not yet fully characterized. Sulfazecin and other 3-aminomonobactamic acid derivatives are derived from serine or threonine, and tabtoxinine-beta-lactam is a phytotoxin. Aztreonam, a synthetic monobactam originally isolated as SQ 26,180 from Chromobacterium violaceum, is the first clinically used monobactam.
